Organism: Carpinus fangiana
Source: MapMan bin assignment (PLAZA 5.0)

Genes assigned to this bin (2):
- Cfa010046
- Cfa026613

MapMan bin: Chromatin organisation > histone chaperone activities > HIRA histone chaperone complex > component HIRA
Identifier: 12.2.3.1
Parent bin: Chromatin organisation > histone chaperone activities > HIRA histone chaperone complex
